Quorum sensing - Halomonas qinghailakensis
KEGG pathway hqn02024
Organism: Halomonas qinghailakensis (Prokaryotes > Bacteria > other Gammaproteobacteria > Halomonas)
Genes are placed on KEGG's reference pathway by orthology. The organism may not use every step.
Only part of this genome's gene assignments is listed here.
Class: Cellular Processes > Cellular community - prokaryotes

Quorum sensing (QS) is a regulatory system that allows bacteria to share information about cell density and adjust gene expression accordingly. All QS bacteria produce and release chemical signal molecules called autoinducers (AIs) that increase in concentration as a function of cell density. The most commonly studied AIs belong to one of the following three categories: acylated homoserine lactones, also referred to as AI-1, used by Gram-negative bacteria; peptide signals, used by Gram-positive bacteria; and AI-2, used by both Gram-negative and Gram-positive bacteria. QS can be divided into at least 4 steps: production of AIs by the bacterial cell; release of AIs, either actively or passively, into the surrounding environment; recognition of AIs by specific receptors; and leading to changes in gene regulation once they exceed a threshold concentration. The processes controlled by QS include virulence, competence, conjugation, antibiotic production, motility, sporulation, and biofilm formation.

## Genes
* ribA (M0220_03120): GTP cyclohydrolase II [K01497; EC 3.5.4.25]
* ribA (M0220_09120): GTP cyclohydrolase II [K01497; EC 3.5.4.25]
* M0220_15180: 3-deoxy-7-phosphoheptulonate synthase [K01626; EC 2.5.1.54]
* M0220_15285: aminodeoxychorismate/anthranilate synthase component II [K01658; EC 4.1.3.27]
* M0220_01700: AMP-binding protein [K01897; EC 6.2.1.3]
* M0220_15370: branched-chain amino acid ABC transporter permease [K01998]
* flhC (M0220_07115): flagellar transcriptional activator FlhC [K02402]
* flhD (M0220_07120): flagellar transcriptional activator FlhD [K02403]
* secA (M0220_14915): preprotein translocase subunit SecA [K03070; EC 7.4.2.8]
* secB (M0220_07510): preprotein translocase subunit SecB [K03071]
* secE (M0220_06820): preprotein translocase subunit SecE [K03073]
* secG (M0220_06145): preprotein translocase subunit SecG [K03075]
* secY (M0220_06655): preprotein translocase subunit SecY [K03076]
* ffh (M0220_05655): signal recognition particle subunit SRP54 [K03106; EC 3.6.5.4]
* ftsY (M0220_05495): fused signal recognition particle receptor [K03110]
* yajC (M0220_04455): preprotein translocase subunit YajC [K03210]
* yidC (M0220_07675): YidC/Oxa1 family membrane protein insertase [K03217]
* hfq (M0220_14500): host factor-I protein [K03666]
* trbL (M0220_11910): type IV secretion system protein TrbL [K07344]
* ribD (M0220_13150): diaminohydroxyphosphoribosylaminopyrimidine deaminase / 5-amino-6-(5-phosphoribosylamino)uracil reductase [K11752; EC 3.5.4.26, 1.1.1.193]
